Organism: Spirodela polyrhiza
Source: MapMan bin assignment (MapMan store resource 545)

Maltose transporter (1):
spipo0g0015200

Glucose transporter (1):
spipo19g0033900

MapMan bin: Carbohydrate metabolism > starch metabolism > degradation > sugar translocation
Identifier: 3.2.3.4
Parent bin: Carbohydrate metabolism > starch metabolism > degradation
Child terms with annotated genes: Carbohydrate metabolism > starch metabolism > degradation > sugar translocation > maltose transporter (MEX) (1); Carbohydrate metabolism > starch metabolism > degradation > sugar translocation > glucose transporter (GlcT) (1)
